heptaprenyl diphosphate biosynthesis

Organism: Prunus avium
Source: SweetcherryCyc enzyme list, placed on PMN pathways by enzyme name (computationally predicted pathway/genome database)

Steps:
1. (2E,6E)-farnesyl diphosphate + 4 3-methylbut-3-en-1-yl diphosphate => all-trans-heptaprenyl diphosphate + 4 diphosphate (EC 2.5.1.30; TRANS-HEXAPRENYLTRANSTRANSFERASE-RXN)
   enzyme: heptaprenyl diphosphate synthase, encoded by PAV_SC0000638.1_G290.1.MK, PAV_SC0000095.1_G1540.1.MK

Genes (2): CPT4, PAV_SC0000095.1_G1540.1.MK

Identifier: PWY-5807
Pathway class: All-trans Polyprenyl Diphosphate Biosynthesis
Linked pathways: (2E,6E)-farnesyl diphosphate -> trans, trans-farnesyl diphosphate biosynthesis
Evidence in the reference record: computational

Summary (from the reference record of this pathway):
In this pathway multiple units of isopentenyl diphosphate (IPP) undergo a series of polymerizations to form a polyisoprenoid chain.

The sequential addition of isoprenyl units to (2E,6E)-farnesyl diphosphate is performed by polyprenyl diphosphate synthase enzymes such as the Escherichia coli enzyme octaprenyl diphosphate synthase.

Additional isoprenoid units are added to a maximal length that is determined by the specific enzyme. Most organisms generate polyprenyl chains of predominantly one length. Once completed, the polyprenyl chain is incorporated into other molecules, such as quinones. The enzyme that attaches the polyprenyl chain to the quinone precursor molecule does not have a preference towards a particular length. Thus, the length of the polyprenyl chain in the mature quinone molecule is determined by the predominant polyprenyl diphosphate synthase enzyme of the organism.

In most organisms there is one type of a predominant quinone, with a specific polyprenyl chain length. However, most organisms also have minor amounts of quinones with a different polyprenyl chain length.

Organisms whose main quinone contains a chain of 7 isoprenyl units include some Gram-negative bacteria (for example, the gliding bacterium Flexibacter elegans and the phototroph Allochromatium vinosum strain D), but mostly Gram-positive bacteria, such as many members of the Bacillus, Staphylococcus and Listeria genera. For a review detailing the polyprenyl chain length in different bacteria, see [PMID 7022156].
